Organism: Rotaria sordida. Proteins placed by automatic annotation (unreviewed entries).

Member: gluconokinase (EC 2.7.1.12). Genes: JXQ802_LOCUS27380 (A0A815AN68)
  D-gluconate + ATP = 6-phospho-D-gluconate + ADP + H(+) [RHEA:19433]

Pathway: D-gluconate degradation (carbohydrate acid metabolism) in Rotaria sordida.
